One subsystem of AGORA2 Corynebacterium efficiens YS 314, a genome-scale metabolic model of Corynebacterium efficiens YS 314, version 2.01: 4 reactions and 5 genes.

1. (5-Glutamyl)-peptide:amino-acid 5-glutamyltransferase, EC 2.3.2.2
   L-3-Cyanoalanine + L-glutamate + H+ ⇌ gamma-Glutamyl-beta-cyanoalanine + H2O  (cytosol)
   Genes: CE_RS05255
   MetaNetX MNXR74185

2. (5-Glutamyl)-peptide:amino-acid 5-glutamyltransferase, EC 2.3.2.2
   L-3-Cyanoalanine + L-glutamate + 2 H+ → gamma-Glutamyl-3-aminopropiononitrile + CO2 + H2O  (cytosol)
   Genes: CE_RS05255
   MetaNetX MNXR79647

3. Alanyl Aminopeptidase (Cys-Gly), EC 3.4.11.1, 3.4.11.2, 3.4.11.23, 3.4.13.-, 3.4.13.18
   L-cysteinylglycine + H2O → L-cysteine + Glycine  (cytosol)
   Genes: (CE_RS09485 or CE_RS02990) or CE_RS10405 or CE_RS08660
   Rhea 28786; KEGG R00899; MetaNetX MNXR95828

4. Gamma-glutamyltransferase, EC 2.3.2.2
   L-cysteinylglycine + L-glutamate → Reduced glutathione + H2O  (cytosol)
   Genes: CE_RS05255
   MetaNetX MNXR31648

Subsystem: Glutathione metabolism